Pentose phosphate pathway in Ruminococcus sp SR1 5
Subsystem of AGORA2 Ruminococcus sp SR1 5, a genome-scale metabolic model of Ruminococcus sp SR1 5, version 2.01. It holds 16 reactions and 19 genes.

- 2-Dehydro-3-deoxy-D-gluconate 6-phosphate <-> Glyceraldehyde 3-phosphate + Pyruvate in the cytosol. 2-dehydro-3-deoxy-D-gluconate-6-phosphate (EC 4.1.2.14), encoded by 657323.3.2945_1.peg.
- 2-deoxy-D-ribose 5-phosphate(2-) <-> Acetaldehyde + Glyceraldehyde 3-phosphate in the cytosol. 2-Deoxy-D-ribose-5-phosphate acetaldehyde-lyase (EC 4.1.2.4), encoded by 657323.3.peg.2409.
- Glyceraldehyde 3-phosphate + Sedoheptulose 7-phosphate <-> D-Erythrose 4-phosphate + D-Fructose 6-phosphate in the cytosol. Transaldolase (EC 2.2.1.2), encoded by 657323.3.1303_41.peg.
- Sedoheptulose 1,7-bisphosphate <-> Dihydroxyacetone phosphate + D-Erythrose 4-phosphate in the cytosol. Sedoheptulose 1,7-bisphosphate D-glyceraldehyde-3-phosphate-lyase (EC 4.1.2.13), encoded by 657323.3.peg.3296 or 657323.3.peg.3507.
- D-Erythrose 4-phosphate + D-xylulose 5-phosphate(2-) <-> D-Fructose 6-phosphate + Glyceraldehyde 3-phosphate in the cytosol. Transketolase (EC 2.2.1.1), encoded by 657323.3.1304_44.peg or 657323.3.1305_43.peg.
- alpha-D-Ribose 5-phosphate + D-xylulose 5-phosphate(2-) <-> Glyceraldehyde 3-phosphate + Sedoheptulose 7-phosphate in the cytosol. Transketolase (EC 2.2.1.1), encoded by 657323.3.1304_44.peg or 657323.3.1305_43.peg.
- ATP + Sedoheptulose 7-phosphate -> ADP + H+ + Sedoheptulose 1,7-bisphosphate in the cytosol. ATPSedoheptulose 7-phosphate 1-phosphotransferase (EC 2.7.1.11), encoded by 657323.3.peg.1298 or 657323.3.peg.2734 or 657323.3.peg.3370.
- 6-phospho-D-glucono-1,5-lactone + H2O -> 6-Phospho-D-gluconate + H+ in the cytosol. 6-Phosphogluconolactonase (EC 3.1.1.31), encoded by 657323.3.829_32.peg.
- alpha-D-Ribose 1-phosphate <-> alpha-D-Ribose 5-phosphate in the cytosol. Phosphopentomutase (EC 5.4.2.-, 5.4.2.2, 5.4.2.7), encoded by 657323.3.peg.2410.
- ATP + alpha-D-Ribose 5-phosphate <-> AMP + H+ + 5-Phospho-alpha-D-ribose 1-diphosphate in the cytosol. Phosphoribosylpyrophosphate Synthetase (EC 2.7.6.1), encoded by 657323.3.peg.1276 or 657323.3.peg.881.
- alpha-D-Ribose 5-phosphate <-> D-ribulose 5-phosphate(2-) in the cytosol. Ribose-5-Phosphate Isomerase (EC 5.3.1.6), encoded by 657323.3.3331_40.peg.
- D-ribulose 5-phosphate(2-) <-> D-xylulose 5-phosphate(2-) in the cytosol. Ribulose 5-Phosphate 3-Epimerase (EC 5.1.3.1), encoded by 657323.3.peg.1880.
- ATP + D-ribulose -> ADP + H+ + D-ribulose 5-phosphate(2-) in the cytosol. D-Ribulokinase (EC 2.7.1.47), encoded by 657323.3.peg.1796.
- ATP + L-Ribulose -> ADP + H+ + L-Ribulose 5-phosphate in the cytosol. L-ribulokinase (L-ribulose) (EC 2.7.1.16), encoded by 657323.3.peg.1796.
- ATP + D-xylulose -> ADP + H+ + D-xylulose 5-phosphate(2-) in the cytosol. Xylulokinase (EC 2.7.1.17), encoded by 657323.3.peg.3505 or 657323.3.peg.3682.
- 2-Deoxy-D-ribose 1-phosphate <-> 2-deoxy-D-ribose 5-phosphate(2-) in the cytosol. 2-Deoxy-D-Ribose 1-Phosphate 1, 5-Phosphomutase Ec:5.4.2.7, encoded by 657323.3.peg.2410.

Genes: 657323.3.peg.2409, 657323.3.2945_1.peg, 657323.3.peg.3296, 657323.3.peg.3507, 657323.3.peg.1298, 657323.3.peg.2734, 657323.3.peg.3370, 657323.3.829_32.peg, 657323.3.peg.2410, 657323.3.peg.1276, 657323.3.peg.881, 657323.3.peg.1796, 657323.3.peg.1880, 657323.3.3331_40.peg, 657323.3.1303_41.peg, 657323.3.1304_44.peg, 657323.3.1305_43.peg, 657323.3.peg.3505, 657323.3.peg.3682